Organism: Trematosphaeria pertusa. Proteins placed by automatic annotation (unreviewed entries).

Other members. Genes: BU26DRAFT_512858 (A0A6A6IZW5)

Pathway: N-glycan degradation (glycan metabolism) in Trematosphaeria pertusa.
